Organism: Oryzias latipes. Proteins placed by automatic annotation (unreviewed entries).

Sub-pathway: S-methyl-5-thio-alpha-D-ribose 1-phosphate from S-methyl-5'-thioadenosine (phosphorylase route)
Step 1 of 1: S-methyl-5'-thioadenosine phosphorylase (EC 2.4.2.28). Genes: MTAP (A0A3B3IDP2)
  S-methyl-5'-thioadenosine + phosphate = 5-(methylsulfanyl)-alpha-D-ribose 1-phosphate + adenine [RHEA:11852]

Sub-pathway: L-methionine from S-methyl-5-thio-alpha-D-ribose 1-phosphate
Step 1 of 6: S-methyl-5-thioribose-1-phosphate isomerase (EC 5.3.1.23). Genes: MRI1 (H2M8V0)
  5-(methylsulfanyl)-alpha-D-ribose 1-phosphate = 5-(methylsulfanyl)-D-ribulose 1-phosphate [RHEA:19989]
Step 2 of 6: methylthioribulose 1-phosphate dehydratase (EC 4.2.1.109). Genes: APIP (H2L5W1)
  5-(methylsulfanyl)-D-ribulose 1-phosphate = 5-methylsulfanyl-2,3-dioxopentyl phosphate + H2O [RHEA:15549]
Step 3 of 6: acireductone synthase (EC 3.1.3.77). Genes: ENOPH1 (H2L8W7)
  5-methylsulfanyl-2,3-dioxopentyl phosphate + H2O = 1,2-dihydroxy-5-(methylsulfanyl)pent-1-en-3-one + phosphate [RHEA:21700]
Step 5 of 6: acireductone dioxygenase (Fe(2+)-requiring) (EC 1.13.11.54); acireductone dioxygenase (Ni(2+)-requiring) (EC 1.13.11.53). Genes: ADI1 (H2MU93)
  1,2-dihydroxy-5-(methylsulfanyl)pent-1-en-3-one + O2 = 4-methylsulfanyl-2-oxobutanoate + formate + 2 H(+) [RHEA:24504]
  1,2-dihydroxy-5-(methylsulfanyl)pent-1-en-3-one + O2 = 3-(methylsulfanyl)propanoate + CO + formate + 2 H(+) [RHEA:14161]

Pathway: L-methionine biosynthesis via salvage pathway (amino-acid biosynthesis) in Oryzias latipes.
